arsenate reduction (respiratory)

Organism: Zea mays Ki11
Source: MaizeGDB_E2P2_Ki11 E2P2 pathway table (computationally predicted pathway/genome database)

Steps:
1. arsenous acid + an oxidized electron carrier + H2O <=> arsenate + a reduced two electron carrier + 2 H+ (EC 1.20.99.1; 1.20.99.1-RXN)
   enzyme: arsenate reductase (donor), encoded by Zm00030ab026180, Zm00030ab026190, Zm00030ab026200, Zm00030ab026210, Zm00030ab267010, Zm00030ab396250

Genes (6): Zm00030ab026180, Zm00030ab026190, Zm00030ab026200, Zm00030ab026210, Zm00030ab267010, Zm00030ab396250

Identifier: PWY-4601
Pathway class: Anaerobic Respiration
Expected taxonomic range: Bacteria
